A KEGG organism pathway
Organism: Methylomagnum ishizawai (Prokaryotes > Bacteria > other Gammaproteobacteria > Methylomagnum)
The steps and any description are KEGG's general ones. This genome's genes are matched to them by orthology.

Genes
fliE (MishRS11D_22930): flagellar hook-basal body complex protein FliE [K02408]
fliF (MishRS11D_22940): flagellar M-ring protein [K02409]
MishRS11D_22960: flagellar motor switch protein FliG [K02410]
MishRS11D_24820: hypothetical protein [K02410]
fliH (MishRS11D_22970): flagellar assembly protein FliH [K02411]
fliI (MishRS11D_22980): flagellum-specific ATP synthase [K02412; EC 7.4.2.8]
MishRS11D_22990: hypothetical protein [K02413]
MishRS11D_23000: hypothetical protein [K02414]
MishRS11D_30530: hypothetical protein [K02415]
MishRS11D_41130: hypothetical protein [K02415]
fliM (MishRS11D_41120): flagellar motor switch protein FliM [K02416]
MishRS11D_41110: flagellar motor switch protein FliN [K02417]
MishRS11D_41100: flagellar protein [K02418]
fliP (MishRS11D_41090): flagellar biosynthetic protein FliP [K02419]
fliQ (MishRS11D_05500): flagellar export apparatus protein FliQ [K02420]
fliR (MishRS11D_05490): flagellar biosynthetic protein FliR [K02421]
flhA (MishRS11D_18160): flagellar biosynthesis protein FlhA [K02400]
flhB (MishRS11D_05480): flagellar biosynthesis protein FlhB [K02401]
MishRS11D_16630: flagella basal body P-ring formation protein FlgA [K02386]
MishRS11D_27120: flagellar basal body rod protein FlgB [K02387]
flgC (MishRS11D_27130): flagellar basal-body rod protein FlgC [K02388]
flgD (MishRS11D_27140): basal-body rod modification protein FlgD [K02389]
flgE (MishRS11D_27150): flagellar hook protein FlgE [K02390]
flgF (MishRS11D_27160): flagellar basal body protein [K02391]
flgG (MishRS11D_27170): flagellar basal-body rod protein FlgG [K02392]
flgH (MishRS11D_27180): flagellar L-ring protein [K02393]
flgI (MishRS11D_27190): flagellar P-ring protein [K02394]
flgJ (MishRS11D_27200): peptidoglycan hydrolase FlgJ [K02395]
flgK (MishRS11D_27210): flagellar hook-associated protein 1 [K02396]
flgL (MishRS11D_27220): flagellar hook-associated protein FlgL [K02397]
MishRS11D_20560: hypothetical protein [K02407]
fliS (MishRS11D_21090): B-type flagellar protein FliS [K02422]
motA-2 (MishRS11D_08710): chemotaxis protein MotA [K02556]
motA-1 (MishRS11D_18240): flagellar motor protein [K02556]
motA (MishRS11D_32950): flagellar motor protein MotA [K02556]
MishRS11D_08720: hypothetical protein [K02557]
MishRS11D_18250: flagellar motor protein MotD [K02557]
MishRS11D_28250: hypothetical protein [K02557]
motB (MishRS11D_32960): chemotaxis protein MotB [K02557]
MishRS11D_16640: hypothetical protein [K02398]
MishRS11D_16650: hypothetical protein [K02399]
rpoD_1 (MishRS11D_23780): RNA polymerase sigma factor RpoD [K03086]
rpoD_2 (MishRS11D_37640): RNA polymerase sigma factor RpoD [K03086]
MishRS11D_22920: sigma-54-dependent Fis family transcriptional regulator [K10941]
rpoN (MishRS11D_31330): RNA polymerase sigma-54 factor [K03092]
fliA (MishRS11D_18190): RNA polymerase sigma factor FliA [K02405]

Name of this pathway: Flagellar assembly - Methylomagnum ishizawai
KEGG pathway misz02040
Class: Cellular Processes > Cell motility
